Methylglyoxal degradation in Hydrogenophaga pseudoflava

Class: Secondary metabolite metabolism. Proteins placed by automatic annotation (unreviewed entries).

Sub-pathway: (R)-lactate from methylglyoxal
Step 1 of 2: lactoylglutathione lyase (EC 4.4.1.5). Genes: gloA (HPF_07185, A0A4P6X1B0)
  (R)-S-lactoylglutathione = methylglyoxal + glutathione [RHEA:19069]
Step 2 of 2: hydroxyacylglutathione hydrolase (EC 3.1.2.6). Genes: gloB3 (HPF_14270, A0A4V1ABR3)
  an S-(2-hydroxyacyl)glutathione + H2O = a 2-hydroxy carboxylate + glutathione + H(+) [RHEA:21864]
